Organism: Lotus japonicus
Source: MapMan bin assignment (MapMan store resource 543)

Genes assigned to this bin (1):
- lotjagi1g1v0678600

MapMan bin: Protein homeostasis > ubiquitin-proteasome system > ubiquitin-fold protein conjugation > Cullin-based ubiquitylation complexes > CUL3-BTB E3 ubiquitin ligase complexes > BTB/POZ substrate adaptor activities > substate adaptor (FBL)
Identifier: 19.2.2.8.2.2.3
Parent bin: Protein homeostasis > ubiquitin-proteasome system > ubiquitin-fold protein conjugation > Cullin-based ubiquitylation complexes > CUL3-BTB E3 ubiquitin ligase complexes > BTB/POZ substrate adaptor activities
